# Secondary metabolism > phenolics > flavonoid biosynthesis

Organism: Lolium perenne
Source: MapMan bin assignment (PLAZA 5.0)

Secondary metabolism > phenolics > flavonoid biosynthesis > polyketide/acetate pathway (6):
- V3.Lp_chr1_0G8038
- V3.Lp_chr2_0G1158
- V3.Lp_chr3_0G17092
- V3.Lp_chr3_0G21542
- V3.Lp_chr6_0G19442
- V3.Lp_scaffold_279G20

Secondary metabolism > phenolics > flavonoid biosynthesis > anthocyanidins (2):
V3.Lp_chr4_0G22924 V3.Lp_chr3_0G13690

Secondary metabolism > phenolics > flavonoid biosynthesis > chalcones (7):
V3.Lp_chr4_0G16536, V3.Lp_chr5_0G9492, V3.Lp_chr4_0G4836, V3.Lp_chr4_0G4752, V3.Lp_chr4_0G4824, V3.Lp_chr4_0G4816, V3.Lp_chr7_0.1G302

Secondary metabolism > phenolics > flavonoid biosynthesis > flavanones (2):
V3.Lp_chr4_0G2608, V3.Lp_chr5_0G8760

Secondary metabolism > phenolics > flavonoid biosynthesis > flavones (1):
- V3.Lp_chr4_0G27616

Secondary metabolism > phenolics > flavonoid biosynthesis > dihydroflavonols (3):
V3.Lp_chr7_0.1G10492, V3.Lp_chr2_0G23434, V3.Lp_chr6_0G8394

Secondary metabolism > phenolics > flavonoid biosynthesis > flavonols (2):
V3.Lp_chr6_0G16904, V3.Lp_chr2_0G23432

Secondary metabolism > phenolics > flavonoid biosynthesis > flavonol glycosides (7):
- V3.Lp_chr2_0G22914
- V3.Lp_chr3_0G22492
- V3.Lp_chr7_0.1G10650
- V3.Lp_chr7_0.1G1640
- V3.Lp_chr7_0.1G4612
- V3.Lp_chr7_0.1G4914
- V3.Lp_chr7_0.1G50

Secondary metabolism > phenolics > flavonoid biosynthesis > aurones (6):
V3.Lp_chr2_0G21420, V3.Lp_chr2_0G21436, V3.Lp_chr3_0G19044, V3.Lp_chr7_0.1G6996, V3.Lp_chr7_0.1G7158, V3.Lp_chr7_0.1G7162

Secondary metabolism > phenolics > flavonoid biosynthesis > isoflavonoids (1):
- V3.Lp_chr7_0.1G10074

Identifier: 9.2.2
Parent bin: Secondary metabolism > phenolics
Child terms with annotated genes: Secondary metabolism > phenolics > flavonoid biosynthesis > polyketide/acetate pathway (6); Secondary metabolism > phenolics > flavonoid biosynthesis > anthocyanidins (2); Secondary metabolism > phenolics > flavonoid biosynthesis > chalcones (7); Secondary metabolism > phenolics > flavonoid biosynthesis > flavanones (2); Secondary metabolism > phenolics > flavonoid biosynthesis > flavones (1); Secondary metabolism > phenolics > flavonoid biosynthesis > dihydroflavonols (3); Secondary metabolism > phenolics > flavonoid biosynthesis > flavonols (2); Secondary metabolism > phenolics > flavonoid biosynthesis > flavonol glycosides (7); Secondary metabolism > phenolics > flavonoid biosynthesis > aurones (6); Secondary metabolism > phenolics > flavonoid biosynthesis > isoflavonoids (1)
